LPS lipid A biosynthesis in Kingella negevensis

Class: Bacterial outer membrane biogenesis. Proteins placed by automatic annotation (unreviewed entries).

Member: UDP-N-acetylglucosamine diphosphorylase (EC 2.7.7.23); glucosamine-1-phosphate N-acetyltransferase (EC 2.3.1.157). Genes: glmU (KEBURONENSIS_00046, A0A238HEB5)
  N-acetyl-alpha-D-glucosamine 1-phosphate + UTP + H(+) = UDP-N-acetyl-alpha-D-glucosamine + diphosphate [RHEA:13509]
  alpha-D-glucosamine 1-phosphate + acetyl-CoA = N-acetyl-alpha-D-glucosamine 1-phosphate + CoA + H(+) [RHEA:13725]
Member: UDP-3-O-(3-hydroxymyristoyl)glucosamine N-acyltransferase (EC 2.3.1.191). Genes: lpxD (KEBURONENSIS_00003, A0A238T873)
  a UDP-3-O-[(3R)-3-hydroxyacyl]-alpha-D-glucosamine + a (3R)-hydroxyacyl-[ACP] = a UDP-2-N,3-O-bis[(3R)-3-hydroxyacyl]-alpha-D-glucosamine + holo-[ACP] + H(+) [RHEA:53836]
Member: lipid-A-disaccharide synthase (EC 2.4.1.182). Genes: lpxB (KEBURONENSIS_00597, A0A238TFU4)
  a lipid X + a UDP-2-N,3-O-bis[(3R)-3-hydroxyacyl]-alpha-D-glucosamine = a lipid A disaccharide + UDP + H(+) [RHEA:67828]
